Organism: Persicirhabdus sediminis. Proteins placed by automatic annotation (unreviewed entries).

Sub-pathway: 5-aminolevulinate from L-glutamyl-tRNA(Glu)
Step 1 of 2: glutamyl-tRNA reductase (EC 1.2.1.70). Genes: hemA (JIN82_02885, A0A8J7MAY3)
  (S)-4-amino-5-oxopentanoate + tRNA(Glu) + NADP(+) = L-glutamyl-tRNA(Glu) + NADPH + H(+) [RHEA:12344]
Step 2 of 2: glutamate-1-semialdehyde 2,1-aminomutase (EC 5.4.3.8). Genes: hemL (JIN82_06030, A0A8J7SHC7)
  (S)-4-amino-5-oxopentanoate = 5-aminolevulinate [RHEA:14265]

Sub-pathway: coproporphyrinogen-III from 5-aminolevulinate
Step 1 of 4: porphobilinogen synthase (EC 4.2.1.24). Genes: hemB (JIN82_05645, A0A8J7MDG8)
  2 5-aminolevulinate = porphobilinogen + 2 H2O + H(+) [RHEA:24064]
Step 4 of 4: uroporphyrinogen decarboxylase (EC 4.1.1.37). Genes: hemE (JIN82_16245, A0A8J7SNI6)
  uroporphyrinogen III + 4 H(+) = coproporphyrinogen III + 4 CO2 [RHEA:19865]

Sub-pathway: protoporphyrinogen-IX from coproporphyrinogen-III (AdoMet route)
Step 1 of 1: coproporphyrinogen dehydrogenase (EC 1.3.98.3). Genes: hemN (JIN82_06240, A0A8J7SIX8)
  coproporphyrinogen III + 2 S-adenosyl-L-methionine = protoporphyrinogen IX + 2 5'-deoxyadenosine + 2 L-methionine + 2 CO2 [RHEA:15425]

Pathway: protoporphyrin-IX biosynthesis (porphyrin-containing compound metabolism) in Persicirhabdus sediminis.
